L-valine biosynthesis in Nocardioides agri

Class: Amino-acid biosynthesis. Proteins placed by automatic annotation (unreviewed entries).

Sub-pathway: L-valine from pyruvate
Step 1 of 4: acetolactate synthase (EC 2.2.1.6). Genes: ilvN (GON03_04820, A0A6L6XNU5), GON03_04825 (A0A6L6XP41)
  2 pyruvate + H(+) = (2S)-2-acetolactate + CO2 [RHEA:25249]
Step 2 of 4: ketol-acid reductoisomerase (NADP(+)) (EC 1.1.1.86); ketol-acid reductoisomerase [NAD(P)(+)] (EC 1.1.1.383). Genes: ilvC (GON03_04815, A0A6L6XMI3)
  (2R)-2,3-dihydroxy-3-methylbutanoate + NADP(+) = (2S)-2-acetolactate + NADPH + H(+) [RHEA:22068]
  (2R,3R)-2,3-dihydroxy-3-methylpentanoate + NADP(+) = (S)-2-ethyl-2-hydroxy-3-oxobutanoate + NADPH + H(+) [RHEA:13493]
Step 3 of 4: dihydroxy-acid dehydratase (EC 4.2.1.9). Genes: ilvD (GON03_04880, A0A6L6XMR6)
  (2R,3R)-2,3-dihydroxy-3-methylpentanoate = (S)-3-methyl-2-oxopentanoate + H2O [RHEA:27694]
  (2R)-2,3-dihydroxy-3-methylbutanoate = 3-methyl-2-oxobutanoate + H2O [RHEA:24809]
Step 4 of 4: branched-chain-amino-acid transaminase (EC 2.6.1.42). Genes: GON03_04345 (A0A6L6XN70)
  L-isoleucine + 2-oxoglutarate = (S)-3-methyl-2-oxopentanoate + L-glutamate [RHEA:24801]
  L-valine + 2-oxoglutarate = 3-methyl-2-oxobutanoate + L-glutamate [RHEA:24813]
  L-leucine + 2-oxoglutarate = 4-methyl-2-oxopentanoate + L-glutamate [RHEA:18321]
